EMBL GEMs Thermincola ferriacetica Z 0001: Methylglyoxal Metabolism
Organism: Thermincola ferriacetica Z 0001
4 reactions and 3 genes.
The model file names no subsystems; reactions are grouped by the subsystem or pathway that their identifiers have in BiGG, VMH, KEGG or MetaCyc, so a group may be only a fragment of its pathway.

- H2O + (R)-S-Lactoylglutathione -> Reduced glutathione + H+ + D-Lactate in the cytosol. Hydroxyacylglutathione hydrolase (EC 3.1.2.6), encoded by WP_052216458.1 or WP_052217355.1.
- Dihydroxyacetone phosphate -> Methylglyoxal + Phosphate in the cytosol. Methylglyoxal synthase (EC 4.2.3.3), spontaneous (no gene).
- H+ + Methylglyoxal + NADPH -> Acetol + NADP+ in the cytosol. Aldose reductase (methylglyoxal) (EC 1.1.1.-), no gene assigned.
- H+ + Methylglyoxal + NADH -> D-Lactaldehyde + NAD+ in the cytosol. D-Lactaldehyde:NAD+ 1-oxidoreductase (EC 1.1.1.79), encoded by WP_013119527.1.

Genes: WP_052216458.1, WP_052217355.1, WP_013119527.1